Nucleotide excision repair - Rodentibacter haemolyticus
KEGG pathway rhae03420
Organism: Rodentibacter haemolyticus (Prokaryotes > Bacteria > other Gammaproteobacteria > Rodentibacter)
The steps and any description are KEGG's general ones. This genome's genes are matched to them by orthology.
Only part of this genome's gene assignments is listed here.
Class: Genetic Information Processing > Replication and repair

[Genes]
ligA (IHV77_05630): NAD-dependent DNA ligase LigA [K01972; EC 6.5.1.2]
polA (IHV77_04715): DNA polymerase I [K02335; EC 2.7.7.7]
uvrD (IHV77_02085): DNA helicase II [K03657; EC 5.6.2.4]
uvrA (IHV77_08490): excinuclease ABC subunit A [K03701]
uvrB (IHV77_10735): excinuclease ABC subunit B [K03702]
uvrC (IHV77_10605): excinuclease ABC subunit C [K03703]
mfd (IHV77_03795): transcription-repair coupling factor [K03723; EC 5.6.2.4]
